Organism: Rhodococcus ruber BKS 20-38. Proteins placed by automatic annotation (unreviewed entries).

Sub-pathway: L-leucine from 3-methyl-2-oxobutanoate
Step 1 of 4: 2-isopropylmalate synthase (EC 2.3.3.13). Genes: leuA (G352_06284, M2ZG22)
  3-methyl-2-oxobutanoate + acetyl-CoA + H2O = (2S)-2-isopropylmalate + CoA + H(+) [RHEA:21524]
Step 2 of 4: 3-isopropylmalate dehydratase (EC 4.2.1.33). Genes: leuD (G352_14583, M2YMW7), leuC (G352_14578, M2ZS80)
  (2R,3S)-3-isopropylmalate = (2S)-2-isopropylmalate [RHEA:32287]
Step 3 of 4: 3-isopropylmalate dehydrogenase (EC 1.1.1.85). Genes: leuB (G352_14543, M2Z7G7)
  (2R,3S)-3-isopropylmalate + NAD(+) = 4-methyl-2-oxopentanoate + CO2 + NADH [RHEA:32271]
Step 4 of 4: branched-chain-amino-acid transaminase (EC 2.6.1.42). Genes: G352_00112 (M3A3B0)
  L-isoleucine + 2-oxoglutarate = (S)-3-methyl-2-oxopentanoate + L-glutamate [RHEA:24801]
  L-valine + 2-oxoglutarate = 3-methyl-2-oxobutanoate + L-glutamate [RHEA:24813]
  L-leucine + 2-oxoglutarate = 4-methyl-2-oxopentanoate + L-glutamate [RHEA:18321]

Pathway: L-leucine biosynthesis (amino-acid biosynthesis) in Rhodococcus ruber BKS 20-38.
